# LOC103854770 targets (part 1 of 2)

Organism: Brassica rapa
Source: PlantRegMap
Method: promoter motif matches that lie in conserved elements or pass the FunTFBS conservation filter

Targets with a functional binding site (FunTFBS) (715):
LOC103856053, LOC103840805, LOC103841740, LOC103845891, LOC103857128, LOC103835821, LOC103834528, LOC103831053, LOC103835965, LOC103864295, LOC103869882, LOC103866471, LOC103845185, LOC103870929, LOC103849859, LOC103845161, LOC103865019, LOC103859167, LOC103859263, LOC103830860, LOC103835484, LOC103864425, LOC103861569, LOC103851768, LOC103870511,
LOC103866383, TRNAS-CGA, LOC103870425, LOC103870527, LOC103842060, LOC103829164, LOC103834778, LOC103870264, LOC103855651, LOC103861619, LOC103847598, LOC103870345, LOC103859570, LOC103843008, LOC103859358, LOC103858269, LOC103839260, LOC103828437, LOC103851724, LOC103865936, LOC103838335, LOC103832310, LOC103854427, LOC103861136, LOC103842765,
LOC103845117, LOC103839946, LOC103839030, LOC103868925, LOC103869796, LOC103870442, LOC103853393, LOC103845615, LOC103874226, LOC103841421, LOC103855877, LOC103869042, LOC103853121, LOC103866487, LOC103864141, LOC103841921, LOC103841396, LOC103875386, LOC103843738, LOC103845815, LOC103855686, LOC103839325, LOC103837231, LOC103860932, LOC103838212,
LOC103842689, LOC103845047, LOC103842056, LOC103873196, LOC103845414, LOC103842676, LOC103842191, LOC103860443, LOC103866207, LOC103832820, LOC103859262, LOC103869740, LOC103833399, LOC103867130, LOC103854905, LOC103874985, LOC103863428, LOC103869626, LOC103841026, LOC103841283, LOC103848907, LOC103863221, LOC103847166, LOC103856834, LOC103855296,
LOC103855817, LOC103855349, LOC103827604, LOC103866607, LOC103874198, LOC103868491, LOC103837076, LOC103838116, LOC103831316, LOC103872567, LOC103830938, LOC103859682, LOC103828741, LOC103842873, LOC103827924, LOC103831287, LOC103863424, LOC103847167, LOC103859388, LOC103833578, LOC103845100, LOC103866388, LOC103846211, LOC103847555, LOC103844826,
LOC103829455, LOC103866152, LOC103868926, LOC103859787, LOC103864325, LOC103860642, LOC103874134, LOC103856126, LOC103870700, LOC103853864, LOC103842641, LOC103845546, LOC103841311, LOC103837187, LOC103829066, LOC103868684, LOC103828964, LOC103871481, LOC103848447, LOC103855634, LOC103854406, LOC103848598, LOC103847962, LOC103853641, LOC103859321,
LOC103859825, LOC103863427, LOC103846289, LOC103871152, LOC103854661, LOC103845084, LOC103852246, LOC103841116, LOC103871111, LOC103847914, LOC103831043, LOC103855984, LOC103841739, LOC103832835, LOC103865677, LOC103857198, LOC103863091, LOC103836204, LOC103847595, LOC103864215, LOC103845312, LOC103831693, LOC103829989, LOC103850429, LOC103836977,
LOC103843674, LOC103861911, LOC103846535, LOC103849253, LOC103857933, LOC103866274, LOC103832906, LOC103845617, LOC103873083, LOC103845712, LOC103868378, LOC103827606, LOC103861499, TRNAN-GUU, LOC103863651, LOC103860170, LOC103870037, LOC103864319, LOC103837638, LOC103846468, LOC103832115, LOC103847268, LOC103835588, LOC103828213, LOC103833199,
LOC103837370, LOC103862171, LOC103842879, LOC103869007, LOC103874576, LOC103842559, LOC103870427, LOC103854524, LOC103865503, LOC103870739, LOC103866446, LOC103849537, LOC103850585, LOC103845099, LOC103870443, LOC103830755, LOC103840971, LOC103845221, LOC103853496, LOC103830632, LOC103864699, LOC103872195, LOC103849824, LOC103828579, LOC103871895,
LOC103827583, LOC103839622, LOC103851228, LOC103839241, LOC103874283, LOC103832258, LOC103871000, LOC103872518, LOC103852014, LOC103870658, LOC103871190, LOC103855911, LOC103853382, LOC103834797, LOC103864014, LOC103834207, LOC103857342, LOC103861382, LOC103872275, LOC103875334, LOC103832092, LOC103853229, LOC103829958, LOC103835618, LOC103836025,
LOC103865917, LOC103834625, LOC103865589, LOC103851612, LOC103855574, LOC103858052, LOC103871527, LOC103832177, LOC103870492, LOC103837310, LOC103860142, LOC103873700, LOC103875451, LOC103855991, LOC103861149, LOC103859040, LOC103871139, LOC103862156, TRNAH-GUG, LOC103859391, LOC103829139, LOC103835280, LOC103871921, LOC103866432, LOC103832065,
LOC103856663, LOC103855255, LOC103845130, LOC103829456, LOC103874832, LOC103871539, LOC103859086, LOC103832949, LOC103849000, LOC103870893, LOC103839097, LOC103870046, LOC103828814, LOC103850369, LOC103868731, LOC103849243, LOC103839021, LOC103870544, LOC103845247, LOC103867708, LOC103828733, LOC103833989, LOC103863997, LOC103835372, LOC103869709,
LOC103861118, LOC103836455, LOC103864337, LOC103849773, LOC103846785, LOC103859410, LOC103831890, LOC103851914, LOC103871274, LOC103855514, LOC103831019, LOC103867243, LOC103833420, LOC103857775, LOC103849178, LOC103846472, LOC103871858, LOC103839052, LOC103870376, LOC103830278, LOC103834529, LOC103847307, LOC103847662, LOC103872224, LOC103869265,
LOC103871418, LOC103873141, LOC103866451, LOC103853554, LOC103841818, LOC103851636, LOC103835252, LOC103858369, LOC103846843, LOC103835742, LOC103827735, TRNAM-CAU, LOC103859047, LOC103865051, LOC103866489, LOC103828930, LOC103868152, LOC103854703, LOC103843274, LOC103856389, LOC103845554, LOC103832540, LOC103853752, LOC103857372, LOC103845248,
LOC103872970, LOC103870713, LOC103837239, LOC103867948, LOC103861928, LOC103862582, LOC103844558, LOC103867212, LOC103843505, LOC103842306, LOC103868496, LOC103835904, LOC103860764, LOC103841216, LOC103866953, LOC103837405, LOC103853487, LOC103852552, LOC103869816, LOC103837277, LOC103857182, LOC103831453, LOC103854463, LOC103863020, LOC103850078,
LOC103830124, LOC103872090, LOC103870624, LOC103834876, LOC103846031, LOC103869148, LOC103874210, LOC103846034, LOC103871618, LOC103834206, LOC103848880, LOC103837369, LOC103865840, LOC103853997, LOC103855090, LOC103842730, LOC103832455, LOC103866362, LOC103871053, LOC103851332, LOC103851725, LOC103862420, LOC103828831, LOC103863423, LOC103829530,
TRNAA-CGC, LOC103866049, LOC103841426, LOC103841194, LOC103868789, LOC103863426, LOC103874836, LOC103836952, LOC103871797, LOC103856291, LOC103872752, LOC103841515, LOC103873248, LOC103835112, TRNAW-CCA, LOC103851431, LOC103834139, LOC103840845, LOC103847168, LOC103856511, LOC103872447, LOC103850903, TRNAG-GCC, LOC103861913, LOC103866672,
LOC103871799, LOC103833828, LOC103863604, LOC103831034, LOC103848777, LOC103835901, LOC103870662, LOC103851258, LOC103854137, LOC103866694, LOC103836788, LOC103855172, LOC103860166, LOC103845296, LOC103846626, LOC103869449, LOC103856362, LOC103860084, LOC103830397, LOC103857702, LOC103831004, LOC103866997, LOC103857265, LOC103827852, LOC103843548,
LOC103856952, LOC103865611, LOC103865728, LOC103845395, LOC103872617, LOC103837997, LOC103855845, LOC103844070, LOC103872031, LOC103870938, LOC103872745, LOC103836669, LOC103870088, LOC103863298, LOC103841319, LOC103869485, LOC103853789, LOC103842207, LOC103844331, LOC103861421, LOC103857242, LOC103859411, LOC103870468, LOC103833739, LOC103865181,
LOC103834105, LOC103854863, LOC103857938, LOC103862056, LOC103851782, LOC103859096, LOC103866454, LOC103874907, TRNAV-AAC, LOC103830438, LOC103838238, LOC103831039, LOC103868617, LOC103828424, LOC103854862, LOC103858198, LOC103870972, LOC103851434, LOC103856218, LOC103872124, LOC103859044, TRNAD-GUC, LOC103866682, LOC103855517, LOC103859264,
LOC103861893, LOC103868719, LOC103840431, LOC103849448, LOC103868560, LOC103847980, LOC103861799, LOC103847442, LOC103839501, LOC103839722, LOC103842082, LOC103866539, LOC103834156, LOC103845049, LOC103846873, LOC103857606, LOC103864842, LOC103867900, LOC103849673, LOC103840013, LOC103861416, LOC103866700, LOC103829209, LOC103870895, LOC103851414,
LOC103855124, LOC103834858, LOC103854186, LOC103854624, LOC103870348, LOC103841707, LOC103829558, LOC103839075, LOC103867082, LOC103857739, LOC103843518, LOC103844603, LOC103859466, LOC103839056, LOC103858108, LOC103866713, LOC103855059, LOC103840033, LOC103870528, LOC103862368, LOC103869718, LOC103833891, LOC103866480, LOC103859254, LOC103832101,
LOC103846914, LOC103827837, LOC103846694, LOC103863467, LOC103843220, LOC103843275, LOC103829010, LOC103838559, LOC103860771, LOC103863465, LOC103842290, LOC103853218, LOC103831094, LOC103853005, LOC103845896, LOC103851721, LOC103852551, LOC103831424, LOC103856361, LOC103849775, LOC103853027, LOC103838652, LOC103847508, LOC103870661, LOC103851924,
LOC103851069, LOC103870130, LOC103850749, LOC103829841, LOC103867115, LOC103834426, LOC103841661, LOC103858105, LOC103843264, LOC103842785, LOC103870894, LOC103865588, LOC103865806, LOC103833588, LOC103855258, LOC103871526, LOC103868872, LOC103848071, LOC103855198, LOC103870682, LOC103829671, LOC103835899, LOC103849359, LOC103841086, LOC103849767,
LOC103851554, LOC103833699, LOC103870525, LOC103853946, LOC103862497, LOC103859765, LOC103864677, LOC103869339, LOC103843155, LOC103868920, LOC103839127, LOC103846430, LOC103874901, LOC103855818, LOC103855217, LOC103868849, LOC103870927, LOC103860557, LOC103843519, LOC103837217, LOC103861085, LOC103850015, LOC103840754, LOC103835558, LOC103842746,
LOC103849227, LOC103850545, LOC103871222, LOC103831899, LOC103858107, LOC103830608, LOC103858739, LOC103835935, LOC103874699, LOC103863425, LOC103855656, LOC103829668, LOC103842338, LOC103831501, LOC103859404, LOC103837736, LOC103840580, LOC103835871, LOC103832839, LOC103850821, LOC103862248, LOC103869836, LOC103834031, LOC103875289, LOC103835256,
LOC103830478, LOC103860540, LOC103837540, LOC103849863, LOC103874487, LOC103830476, LOC103830270, LOC103830759, LOC103853977, LOC103842984, LOC103827676, LOC103845218, LOC103874045, LOC103842244, LOC103847205, LOC103873515, LOC103842045, LOC103874743, LOC103836953, LOC103863485, LOC103869884, LOC103857597, LOC103851555, LOC103854347, LOC103867055,
LOC103862336, LOC103836636, LOC103835398, LOC103861997, LOC103831007, LOC103834441, LOC103862879, LOC103845618, LOC103872123, LOC103874819, LOC103871868, LOC103844789, LOC103865496, LOC103866950, LOC103860558, LOC103828120, LOC103842288, LOC103861112, LOC103847530, LOC103836190, LOC103845524, LOC103843424, TRNAL-CAG, LOC103841141, LOC103874578,
LOC103835610, LOC103870596, LOC103832118, LOC103833244, LOC103864177, LOC103830399, LOC103842540, LOC103866501, LOC103836205, LOC103856609, LOC103834465, LOC103867589, LOC103874902, LOC103873957, LOC103864596

Targets with a motif in a conserved element (1971):
LOC103830805, LOC103870456, LOC103870485, LOC103874988, LOC103864260, LOC103855502, LOC103836599, LOC103859198, LOC103844115, LOC103841360, LOC103830806, LOC103852481, LOC103874363, LOC103850699, LOC103875055, LOC103868741, LOC103838340, LOC103872208, LOC103847123, LOC103866117, LOC103832557, LOC103865395, LOC103874316, LOC103873845, LOC103864535,
LOC103837760, LOC103841528, LOC103842092, LOC103873937, LOC103855136, LOC103862995, LOC103865090, LOC103857079, LOC103832043, LOC103834884, LOC103844019, LOC103860192, LOC103845023, LOC103828105, LOC103843282, LOC103833903, LOC103864866, LOC103854143, LOC103856717, LOC103854990, LOC103855637, LOC103855622, LOC103850572, LOC103867060, LOC103836167,
LOC103872226, LOC103873014, LOC103847906, LOC103841367, LOC103847357, LOC103835951, LOC103850798, LOC103871224, LOC103860462, LOC103831212, LOC103843190, LOC103857802, LOC103841150, LOC103873049, LOC103850769, LOC103837742, LOC103869699, LOC103866654, LOC103838010, LOC103868064, LOC103856506, LOC103870915, LOC103839189, LOC103858479, LOC103856694,
LOC103839366, LOC103842719, LOC103832928, LOC103861246, LOC103853949, LOC103837571, LOC103832837, LOC103855275, LOC103870448, LOC103836282, LOC103865481, LOC103865457, LOC103855964, LOC103834506, LOC103846740, LOC103857197, LOC103848166, LOC103873835, LOC103827950, LOC103847272, LOC103828779, LOC103862631, LOC103829085, LOC103829359, LOC103843671,
LOC103839702, LOC103867594, LOC103844258, LOC103845772, LOC103869566, LOC103843972, LOC103866896, LOC103842696, LOC103861113, LOC103860039, LOC103847576, LOC103866118, LOC103859287, LOC103868550, LOC103855636, LOC103854781, LOC103853592, LOC103843827, LOC103867358, LOC103836565, LOC103863943, LOC103840067, LOC103852706, LOC103845888, LOC103830527,
LOC103861245, LOC103844699, LOC103851349, LOC103867518, LOC103834220, LOC103845250, LOC103832088, LOC103837601, LOC103864292, LOC103849057, LOC103866477, LOC103867264, LOC103871013, LOC103866935, LOC103851268, LOC103862112, LOC103870638, LOC103847173, LOC103871554, LOC103834209, LOC103839144, LOC103873678, LOC103840895, LOC103872950, LOC103872855,
LOC103853276, LOC103837672, LOC103859288, LOC103869049, LOC103864015, LOC103828793, LOC103851133, LOC103859952, LOC103843816, LOC103855618, LOC103857361, LOC103839009, LOC103834843, LOC103843100, LOC103846403, LOC103834960, LOC103869749, LOC103844773, LOC103844847, LOC103874756, LOC103867395, LOC103845700, LOC103854266, LOC103851524, LOC103866853,
LOC103870706, LOC103869311, LOC103865340, LOC103865723, LOC103864666, LOC103839096, LOC103859135, LOC103848258, LOC103850862, LOC103874966, LOC103865527, LOC103832383, LOC103850226, LOC103870457, LOC103855447, LOC103870784, LOC103874990, LOC103865646, LOC103870586, LOC103872467, LOC103865327, LOC103847483, LOC103831881, LOC103859331, LOC103830817,
LOC103835474, LOC103834754, LOC103851184, LOC103834253, LOC103838477, LOC103837682, LOC103830622, LOC103842178, LOC103872938, LOC103832873, LOC103853830, LOC103836284, LOC103842199, LOC103828558, LOC103831165, LOC103853859, LOC103833834, LOC103836044, LOC103870533, LOC103836910, LOC103837606, LOC103836876, LOC103866490, LOC103846999, LOC103861456,
LOC103847362, LOC103831978, LOC103871847, LOC103835849, LOC103840717, LOC103869601, LOC103874166, LOC103866759, LOC103867242, LOC103872046, LOC103872735, LOC103836512, LOC103859453, LOC103862489, LOC103843672, LOC103864697, TRNAI-UAU, LOC103841368, LOC103862101, LOC103829276, LOC103858562, LOC103853790, LOC103831920, LOC103836440, LOC103850608,
LOC103828507, LOC103828796, LOC103873726, LOC103848014, LOC103848074, LOC103874630, LOC103842183, LOC103843434, LOC103862768, LOC103843771, LOC103868655, LOC103864263, LOC103855058, LOC103855570, LOC103845623, LOC103834172, LOC103868618, LOC103870015, LOC103869531, LOC103836609, LOC103851388, LOC103845235, LOC103874417, LOC103866366, LOC103867324,
LOC103856434, LOC103836198, LOC103868816, LOC103839688, LOC103861568, LOC103849290, LOC103871564, LOC103869235, LOC103846293, LOC103831544, LOC103846977, LOC103855458, LOC103859518, LOC103865746, LOC103864541, LOC103848231, LOC103855264, LOC103835147, LOC103844465, LOC103870102, LOC103871461, LOC103873310, LOC103858863, LOC103871011, LOC103838686,
LOC103856312, LOC103834037, LOC103863374, LOC103842358, LOC103837519, LOC103846231, LOC103841070, LOC103875244, LOC103847585, LOC103867715, LOC103873174, LOC103831530, TRNAL-AAG, LOC103863245, LOC103832504, LOC103832884, LOC103871453, LOC103870835, LOC103863807, LOC103866309, LOC103874233, LOC103870639, LOC103830365, LOC103831631, LOC103846991,
LOC103828547, LOC103847121, LOC103858915, LOC103866620, LOC103860617, LOC103869333, LOC103856316, LOC103846352, LOC103844367, LOC103872709, LOC103866946, LOC103872571, LOC103830295, LOC103831595, LOC103853248, LOC103857406, LOC103829942, LOC103850415, LOC103839644, LOC103856033, LOC103828410, LOC103857241, LOC103841222, LOC103852944, LOC103865165,
LOC103866677, LOC103834440, LOC103847175, LOC103857824, LOC103839105, LOC103851333, LOC103846906, LOC103863405, LOC103850870, LOC103849989, LOC103866795, LOC103862233, LOC103854303, LOC103838140, LOC103827597, LOC103831664, LOC103832474, LOC103853731, LOC103827600, LOC103874144, LOC103842581, LOC103871408, LOC103866872, LOC103841294, LOC103834192,
LOC103844845, LOC103854362, LOC103871455, LOC103846900, LOC103858885, LOC103861695, LOC103866018, LOC103846901, LOC103870917, LOC103861618, LOC103834366, LOC103872740, LOC103871480, LOC103844513, LOC103838416, LOC103873520, LOC103870371, LOC103855068, LOC103845613, LOC103850236, LOC103851296, LOC103851974, LOC103872679, LOC103842992, LOC103873281,
LOC103851032, LOC103840723, LOC103856391, LOC103853694, LOC103832375, LOC103854982, LOC103859958, LOC103857705, LOC103838908, LOC103861630, LOC103864688, LOC103874539, LOC103860202, LOC103874579, LOC103866993, LOC103867378, LOC103871367, LOC103863507, LOC103827790, LOC103828187, LOC103856530, LOC103845449, LOC103834385, LOC103853534, LOC103847541,
LOC103851318, LOC103847236, LOC103835676, LOC103867085, LOC103830982, LOC103840621, LOC103841916, LOC103849517, LOC103853626, LOC103829864, LOC103870725, LOC103835413, LOC103856545, LOC103866580, LOC103848884, LOC103833226, LOC103873775, LOC103861296, LOC103834934, LOC103847290, LOC103835390, LOC103849971, LOC103862623, LOC103870023, LOC103837738,
LOC103853568, LOC103843086, LOC103860871, LOC103842541, LOC103866306, LOC103873407, LOC103847133, LOC103845651, LOC103833094, LOC103843828, LOC103827954, LOC103859770, LOC103872332, LOC103853083, LOC103830172, LOC103858996, LOC103850296, TRNAF-GAA, LOC103850074, LOC103851573, LOC103874033, LOC103866742, LOC103855322, LOC103837971, LOC103861858,
LOC103859808, LOC103850676, LOC103830697, LOC103835101, LOC103829201, LOC103849710, LOC103851124, LOC103830398, LOC103858147, LOC103865828, LOC103834312, LOC103870973, LOC103873612, LOC103859414, LOC103874147, LOC103829546, LOC103861535, LOC103866772, LOC103869122, LOC103855135, LOC103870302, LOC103831868, LOC103868110, LOC103873941, LOC103865559,
LOC103844012, LOC103839010, LOC103828577, LOC103829976, LOC103862927, LOC103858446, LOC103856801, LOC103847360, LOC103873053, LOC103857395, LOC103865438, LOC103844320, LOC103848765, LOC103839449, LOC103842721, LOC103855117, LOC103866405, LOC103866115, LOC103845706, LOC103843649, LOC103861602, LOC103846285, LOC103850356, LOC103854575, LOC103830543,
LOC103854334, LOC103859239, LOC103853469, LOC103838956, LOC103867867, LOC103844040, LOC103837949, LOC103866317, LOC103866030, LOC103872715, LOC103854583, LOC103865064, LOC103852672, LOC103844774, LOC103862482, LOC103871284, LOC103873910, LOC103843593, LOC103847414, LOC103867618, LOC103862717, LOC103873879, LOC103857624, LOC103860908, LOC103851226,
LOC103873859, LOC103843811, LOC103861038, LOC103848842, LOC103842855, LOC103859155, LOC103870011, LOC103827799, LOC103862486, LOC103871138, LOC103870995, LOC103854557, LOC103858068, LOC103830582, LOC103835566, LOC103844400, LOC103859796, LOC103836907, LOC103840391, LOC103851799, LOC103858123, LOC103853557, LOC103860706, LOC103872539, LOC103833543,
LOC103860562, LOC103839903, LOC103855455, LOC103866208, LOC103862431, LOC103842277, LOC103829063, LOC103841511, LOC103848861, LOC103855799, LOC103831909, LOC103857483, LOC103851432, LOC103831756, LOC103839321, LOC103872656, LOC103832441, LOC103870740, LOC103856010, LOC103837839, TRNAI-AAU, LOC103869844, LOC103853962, LOC103857441, LOC103846080,
LOC103834664, LOC103856005, LOC103862770, LOC103827515, LOC103874914, LOC103872785, LOC103864713, LOC103862123, LOC103865678, LOC103851649, LOC103855617, LOC103870856, LOC103867547, LOC103863315, LOC103867519, LOC103837669, LOC103868205, LOC103834935, LOC103834925, LOC103866875, LOC103868359, LOC103833050, LOC103835740, LOC103838205, LOC103871852

Product: ethylene-responsive transcription factor ERF003
